Multi-process regulation > phosphatidylinositol and inositol phosphate system > degradation > phosphatidylinositol phospholipase C (PI-PLC)
Durio zibethinus, MapMan bin assignment (PLAZA 5.0)

Identifier: 27.5.2.8
Parent bin: Multi-process regulation > phosphatidylinositol and inositol phosphate system > degradation

Genes assigned to this bin (8):
- Duzib106G0240
- Duzib114G0982
- Duzib128G0699
- Duzib128G1938
- Duzib168G0568
- Duzib168G0833
- Duzib168G0987
- Duzib170G0275
